L-proline degradation into L-glutamate in Sporosarcina luteola

Class: Amino-acid degradation. Proteins placed by automatic annotation (unreviewed entries).

Sub-pathway: L-glutamate from L-proline
Step 1 of 2: proline dehydrogenase (EC 1.5.5.2). Genes: SLU01_09230 (A0A511Z590)
  L-proline + a quinone = (S)-1-pyrroline-5-carboxylate + a quinol + H(+) [RHEA:23784]
Step 2 of 2: L-glutamate gamma-semialdehyde dehydrogenase (EC 1.2.1.88). Genes: rocA (SLU01_16480, A0A511Z7C5)
  L-glutamate 5-semialdehyde + NAD(+) + H2O = L-glutamate + NADH + 2 H(+) [RHEA:30235]
